Organism: alpha proteobacterium HIMB5, genome GCA_000299095.1 (Alphaproteobacteria); 18 of 23 orthologous groups of one pathway present.

- AroGA, 3-deoxy-D-arabino-heptulosonate 7-phosphate (DAHP) synthase (COG2876; EC 2.5.1.54): HIMB5_00011150 (AFS47863.1, 296 aa)
- AroG2, 3-deoxy-D-arabino-heptulosonate 7-phosphate (DAHP) synthase (COG3200; EC 2.5.1.54): HIMB5_00008080 (AFS47560.1, 459 aa)
- AroB, 3-dehydroquinate synthetase (COG0337; EC 4.2.3.4): HIMB5_00012540 (AFS47995.1, 367 aa)
- AroQ, 3-dehydroquinate dehydratase (COG0757; EC 4.2.1.10): HIMB5_00003110 (AFS47080.1, 148 aa)
- AroE, Shikimate 5-dehydrogenase (COG0169; EC 1.1.1.25): HIMB5_00011170 (AFS47865.1, 241 aa), HIMB5_00013750 (AFS48113.1, 265 aa)
- AroK, Shikimate kinase (COG0703; EC 2.7.1.71): HIMB5_00012530 (AFS47994.1, 170 aa)
- AroA, 5-enolpyruvylshikimate-3-phosphate synthase (COG0128; EC 2.5.1.19): HIMB5_00011660 (AFS47910.1, 445 aa)
- AroC, Chorismate synthase (COG0082; EC 4.2.3.5): HIMB5_00010420 (AFS47793.1, 360 aa)
- PheA, Chorismate mutase (COG1605; EC 5.4.99.5): HIMB5_00006900 (AFS47448.1, 99 aa)
- PheA2, Prephenate dehydratase (COG0077; EC 4.2.1.51): HIMB5_00011550 (AFS47899.1, 277 aa)
- TyrA, Prephenate dehydrogenase (COG0287; EC 1.3.1.12): HIMB5_00000420 (AFS46815.1, 299 aa)
- TrpE, Anthranilate/para-aminobenzoate synthases component I (COG0147): HIMB5_00004920 (AFS47260.1, 192 aa), HIMB5_00005820 (AFS47347.1, 486 aa)
- PabA, Anthranilate/para-aminobenzoate synthase component II (glutamine amidotransferase) (COG0512): HIMB5_00004930 (AFS47261.1, 185 aa), HIMB5_00005810 (AFS47346.1, 191 aa)
- TrpD, Anthranilate phosphoribosyltransferase glycosyltransferase domain (COG0547; EC 2.4.2.18): HIMB5_00005800 (AFS47345.1, 330 aa)
- TrpF, Phosphoribosylanthranilate isomerase (COG0135; EC 5.3.1.24): HIMB5_00011710 (AFS47915.1, 206 aa)
- TrpC, Indole-3-glycerol phosphate synthase (COG0134; EC 4.1.1.48): HIMB5_00005790 (AFS47344.1, 263 aa)
- TrpA, Tryptophan synthase alpha chain (COG0159; EC 4.2.1.20): HIMB5_00011730 (AFS47917.1, 266 aa)
- TrpB, Tryptophan synthase beta chain (COG0133; EC 4.2.1.20): HIMB5_00011720 (AFS47916.1, 396 aa)
Not found in this genome: AroG1 (COG0722), AroD (COG0710), AroK2 (COG1685), AroH (COG4401), TrpB2 (COG1350)

Pathway or system: Aromatic amino acid biosynthesis.
